A KEGG organism pathway
Organism: Granulicella tundricola (Prokaryotes > Bacteria > Acidobacteriota > Granulicella)
Projected from a reference pathway through KEGG orthologs, so not all of it need apply to this organism.

[Reaction sequence 1 (genes listed for only part of it)]
1. D-Fructose 6-phosphate <=> D-Mannose 6-phosphate. D-Mannose 6-phosphate <=> D-Fructose 6-phosphate (R00772, EC 5.3.1.8). Catalysed by mannose-6-phosphate isomerase: AciX9_1689.
2. D-Mannose 6-phosphate <=> D-Mannose 1-phosphate. Reaction R01818. No gene is listed for this step.
3. D-Mannose 1-phosphate => GDP-mannose. GTP + D-Mannose 1-phosphate <=> Diphosphate + GDP-mannose (R00885, EC 2.7.7.13). Catalysed by mannose-1-phosphate guanylyltransferase: AciX9_2834.

[Further reactions]
* D-Fructose => D-Fructose 6-phosphate. ATP + D-Fructose <=> ADP + D-Fructose 6-phosphate (R00760, EC 2.7.1.4). Catalysed by fructokinase: AciX9_3208.
* D-Fructose 1,6-bisphosphate => D-Fructose 6-phosphate. D-Fructose 1,6-bisphosphate + H2O <=> D-Fructose 6-phosphate + Orthophosphate (R00762, EC 3.1.3.11). Catalysed by fructose-1,6-bisphosphatase I: AciX9_1128.
* D-Fructose 1,6-bisphosphate <=> D-Glyceraldehyde 3-phosphate. D-Fructose 1,6-bisphosphate <=> Glycerone phosphate + D-Glyceraldehyde 3-phosphate (R01068, EC 4.1.2.13). Catalysed by fructose-bisphosphate aldolase, class I: AciX9_2524.
* D-Glyceraldehyde 3-phosphate <=> Glycerone phosphate (R01015, EC 5.3.1.1). Catalysed by triosephosphate isomerase (TIM): AciX9_2525, AciX9_2260.
* D-Fructose 1-phosphate <=> Glycerone phosphate + D-Glyceraldehyde (R02568, EC 4.1.2.13). Catalysed by fructose-bisphosphate aldolase, class I: AciX9_2524.
* (Alginate)n <=> Oligouronide with 4-deoxy-alpha-L-erythro-hex-4-enopyranuronosyl group (R03706, EC 4.2.2.3). Catalysed by poly(beta-D-mannuronate) lyase: AciX9_3983.
* 1,4-beta-D-Mannan => D-Mannose. 1,4-beta-D-Mannan + (n-1) H2O <=> n D-Mannose (R01332, EC 3.2.1.78). Catalysed by mannan endo-1,4-beta-mannosidase: AciX9_1354.
* Fructan => D-Fructose. Fructan(n+1) + H2O <=> D-Fructose + Fructan(n) (R00879, EC 3.2.1.80). Catalysed by fructan beta-fructosidase: AciX9_1106.
* L-Rhamnose <=> L-Rhamnulose (R02437, EC 5.3.1.14). Catalysed by L-rhamnose isomerase / sugar isomerase: AciX9_0622.
* L-Rhamnulose => L-Rhamnulose 1-phosphate. ATP + L-Rhamnulose <=> ADP + L-Rhamnulose 1-phosphate (R03014, EC 2.7.1.5). Catalysed by rhamnulokinase: AciX9_0625.
* D-Sorbitol <=> D-Fructose. D-Sorbitol + NAD+ <=> D-Fructose + NADH + H+ (R00875, EC 1.1.1.14). Catalysed by L-iditol 2-dehydrogenase: AciX9_1639, AciX9_1597.
* alpha-D-Glucose <=> D-Fructose (R00878, EC 5.3.1.5). Catalysed by xylose isomerase: AciX9_3938.
* D-Sorbitol => alpha-D-Glucose. D-Sorbitol + Oxygen <=> alpha-D-Glucose + Hydrogen peroxide (R11620, EC 1.1.3.41). Catalysed by alditol oxidase: AciX9_2118.
* L-Fuculose 1-phosphate => (S)-Lactaldehyde + Glycerone phosphate. L-Fuculose 1-phosphate <=> Glycerone phosphate + (S)-Lactaldehyde (R02262, EC 4.1.2.17). Catalysed by L-fuculose-phosphate aldolase: AciX9_1216.
* L-Fucono-1,5-lactone => L-Fuconate. L-Fucono-1,5-lactone + H2O <=> L-Fuconate (R10689, EC 3.1.1.120). Catalysed by L-fucono-1,5-lactonase: AciX9_3843.
* L-Fuconate => 2-Dehydro-3-deoxy-L-fuconate. L-Fuconate <=> 2-Dehydro-3-deoxy-L-fuconate + H2O (R03688, EC 4.2.1.68). Catalysed by L-fuconate dehydratase: AciX9_3840.
* beta-L-Fucopyranose => L-Fucono-1,5-lactone. beta-L-Fucopyranose + NADP+ <=> L-Fucono-1,5-lactone + NADPH + H+ (R13105, EC 1.1.1.435). Catalysed by L-fucose dehydrogenase: AciX9_3842.
* D-Mannitol 1-phosphate <=> Mannitol. D-Mannitol 1-phosphate + H2O <=> Mannitol + Orthophosphate (R02167, EC 3.1.3.22). Catalysed by mannitol-1-/sugar-/sorbitol-6-phosphatase: AciX9_2832.

The pathway described above: Fructose and mannose metabolism - Granulicella tundricola
KEGG pathway acm00051
Class: Metabolism > Carbohydrate metabolism
